L-tyrosine biosynthesis in Trematosphaeria pertusa

Class: Amino-acid biosynthesis. Proteins placed by automatic annotation (unreviewed entries).

Sub-pathway: (4-hydroxyphenyl)pyruvate from prephenate (NADP(+) route)
Step 1 of 1: prephenate dehydrogenase (NADP(+)) (EC 1.3.1.13). Genes: BU26DRAFT_522804 (A0A6A6I272)
  prephenate + NADP(+) = 3-(4-hydroxyphenyl)pyruvate + CO2 + NADPH [RHEA:21640]
